Organism: Vigna unguiculata. Proteins placed by automatic annotation (unreviewed entries).

Other members. Genes: DEO72_LG1g955 (A0A4D6KJ43), DEO72_LG1g2071 (A0A4D6KLL0), DEO72_LG2g164 (A0A4D6KP27), DEO72_LG2g1110 (A0A4D6KXE8), DEO72_LG3g1726 (A0A4D6LF18), DEO72_LG3g2373 (A0A4D6LH37), DEO72_LG5g735 (A0A4D6LVH8), DEO72_LG5g1935 (A0A4D6LXY2), DEO72_LG6g2411 (A0A4D6MAC7), DEO72_LG7g3186 (A0A4D6MK72), DEO72_LG7g2980 (A0A4D6MLV7), DEO72_LG8g872 (A0A4D6MSF1), DEO72_LG9g1296 (A0A4D6N2J1), DEO72_LG10g854 (A0A4D6N730), DEO72_LG10g1040 (A0A4D6ND21), DEO72_LG10g2707 (A0A4D6NFI4), DEO72_LG10g3443 (A0A4D6NH07), DEO72_LG10g3410 (A0A4D6NHX4), DEO72_LG10g3876 (A0A4D6NJ37), DEO72_LG11g1122 (A0A4D6NN92), DEO72_LG11g3969 (A0A4D6NSP2)

Pathway: pectin biosynthesis (glycan metabolism) in Vigna unguiculata.
